D-ribose degradation in Colletotrichum gloeosporioides

Class: Carbohydrate metabolism. Proteins placed by automatic annotation (unreviewed entries).

Sub-pathway: D-ribose 5-phosphate from beta-D-ribopyranose
Step 2 of 2: ribokinase (EC 2.7.1.15). Genes: GCG54_00013466 (A0A8H4CNX6)
  D-ribose + ATP = D-ribose 5-phosphate + ADP + H(+) [RHEA:13697]
